Selenocompound metabolism in unclassified Blautia (metagenomic species pangenome msp_1851)
Subsystem of Gut microbiome atlas model msp_1851, a genome-scale metabolic model of unclassified Blautia (metagenomic species pangenome msp_1851). It holds 4 reactions.
The model file names no subsystems; reactions are grouped by the subsystem or pathway that their identifiers have in BiGG, VMH, KEGG or MetaCyc, so a group may be only a fragment of its pathway.

1. Selenomethionine methanethiol-lyase (deaminating), EC 4.4.1.11
   H2O + Selenomethionine <-> NH3 + 2-Oxobutyrate + Methaneselenol  (cytosol)

2. Selenocystathionine L-homocysteine-lyase (deaminating), EC 4.4.1.8
   H2O + Selenocystathionine -> NH3 + Pyruvate + Selenohomocysteine  (cytosol)

3. Hydrogen selenide:NADP+ oxidoreductase, EC 1.8.1.-
   3 NADPH + 3 H+ + Selenite -> 3 H2O + 3 NADP + Selenide  (cytosol)

4. ATP:selenide, water phosphotransferase, EC 2.7.9.3
   H2O + ATP + Selenide <-> Phosphate + AMP + 2 H+ + Selenophosphate  (cytosol)